Pathway: Oxidative phosphorylation - Paracoccus denitrificans
KEGG pathway pde00190
Organism: Paracoccus denitrificans (Prokaryotes > Bacteria > Alphaproteobacteria > Paracoccus)
The steps and any description are KEGG's general ones. This genome's genes are matched to them by orthology.
Class: Metabolism > Energy metabolism

Reactions
  Succinate + Quinone => Fumarate + Hydroquinone. Quinone + Succinate <=> Hydroquinone + Fumarate (R02164, EC 1.3.5.1). Catalysed by succinate dehydrogenase flavoprotein subunit: Pden_0569; succinate dehydrogenase iron-sulfur subunit: Pden_0572, Pden_3022; succinate dehydrogenase cytochrome b subunit: Pden_3021, Pden_0567; succinate dehydrogenase membrane anchor subunit: Pden_3020, Pden_0568.
  Ubiquinone + NADH + H+ => Ubiquinol + NAD+. Ubiquinone + NADH + H+ + 4 H+ <=> Ubiquinol + NAD+ + 4 H+ (R11945, EC 7.1.1.2). Catalysed by NADH-quinone oxidoreductase subunit A: Pden_2250; NADH-quinone oxidoreductase subunit B: Pden_2249; NADH-quinone oxidoreductase subunit C: Pden_2248; NADH-quinone oxidoreductase subunit D: Pden_2247; NADH-quinone oxidoreductase subunit E: Pden_2246; NADH-quinone oxidoreductase subunit F: Pden_2243; NADH-quinone oxidoreductase subunit G: Pden_2241; NADH-quinone oxidoreductase subunit H: Pden_2239; NADH-quinone oxidoreductase subunit I: Pden_2238; NADH-quinone oxidoreductase subunit J: Pden_2235; NADH-quinone oxidoreductase subunit K: Pden_2234; NADH-quinone oxidoreductase subunit L: Pden_2233; NADH-quinone oxidoreductase subunit M: Pden_2232; NADH-quinone oxidoreductase subunit N: Pden_2231.

Other genes on the map
  Pden_2305: ubiquinol-cytochrome c reductase, iron-sulfur subunit [K00411; EC 7.1.1.8]
  Pden_2306: Cytochrome b/b6, N-terminal domain [K00412]
  Pden_2307: cytochrome c1 [K00413]
  Pden_4320: protoheme IX farnesyltransferase [K02257; EC 2.5.1.141]
  Pden_5105: cytochrome ba3 quinol oxidase subunit 4 [K02300]
  Pden_4317: cytochrome c oxidase, subunit III [K02276; EC 7.1.1.9]
  Pden_1938: Cytochrome-c oxidase [K02274; EC 7.1.1.9]
  Pden_3028: Cytochrome-c oxidase [K02274; EC 7.1.1.9]
  Pden_4321: Cytochrome-c oxidase [K02275; EC 7.1.1.9]
  Pden_4318: cytochrome c oxidase assembly protein CtaG/Cox11 [K02258]
  Pden_3699: cytochrome oxidase assembly [K02259; EC 1.17.99.9]
  Pden_1848: cytochrome c oxidase, cbb3-type, subunit I [K00404; EC 7.1.1.9]
  Pden_1847: cytochrome c oxidase, cbb3-type, subunit II [K00405]
  Pden_1846: Cbb3-type cytochrome oxidase component [K00407]
  Pden_1845: cytochrome c oxidase, cbb3-type, subunit III [K00406]
  Pden_5106: cytochrome ba3 quinol oxidase subunit 3 [K02299]
  Pden_5107: cytochrome ba3 quinol oxidase subunit 1 apoprotein [K02298; EC 7.1.1.3]
  Pden_5108: cytochrome ba3 quinol oxidase subunit 2 [K02297; EC 7.1.1.3]
  Pden_4010: cytochrome bd quinol oxidase subunit 1 apoprotein [K00425; EC 7.1.1.7]
  Pden_4011: cytochrome bd quinol oxidase subunit 2 apoprotein [K00426; EC 7.1.1.7]
  Pden_1937: cytochrome c, class I [K08738]
  Pden_1808: cytochrome c, class I [K08738]
  Pden_4157: sulfide dehydrogenase (flavocytochrome), cytochrome c subunit [K08738]
  Pden_3816: ATP synthase F1 subcomplex alpha subunit [K02111; EC 7.1.2.2, 7.2.2.1]
  Pden_3818: ATP synthase F1 subcomplex beta subunit [K02112; EC 7.1.2.2, 7.2.2.1]
  Pden_3817: ATP synthase F1 subcomplex gamma subunit [K02115]
  Pden_3815: ATP synthase F1 subcomplex delta subunit [K02113]
  Pden_3819: ATP synthase F1 subcomplex epsilon subunit [K02114]
  Pden_2879: ATP synthase F0 subcomplex A subunit [K02108]
  Pden_2876: H+-transporting two-sector ATPase, B/B' subunit [K02109]
  Pden_2877: H+-transporting two-sector ATPase, B/B' subunit [K02109]
  Pden_2878: ATP synthase F0 subcomplex C subunit [K02110]
  Pden_3659: Inorganic diphosphatase [K15986; EC 3.6.1.1]
  Pden_1302: Polyphosphate kinase [K00937; EC 2.7.4.1]
  Pden_1594: Polyphosphate kinase [K00937; EC 2.7.4.1]
  Pden_3709: protein of unknown function DUF344 [K22468; EC 2.7.4.34]
  Pden_1835: protein of unknown function DUF344 [K22468; EC 2.7.4.34]
  Pden_4500: protein of unknown function DUF344 [K22468; EC 2.7.4.34]

Modules complete in this genome
  Cytochrome c oxidase, cbb3-type (M00156)
  NADH:quinone oxidoreductase, prokaryotes (M00144)
  Succinate dehydrogenase, prokaryotes (M00149)
  Cytochrome bc1 complex respiratory unit (M00151)
  Cytochrome c oxidase, prokaryotes (M00155)
  Cytochrome o ubiquinol oxidase (M00417)
  F-type ATPase, prokaryotes and chloroplasts (M00157)
